Organism: Amycolatopsis marina. Proteins placed by automatic annotation (unreviewed entries).

Member. Genes: SAMN05216266_12075 (A0A1I1C3G6)
  C-terminal L-cysteinyl-[HypE protein] + carbamoyl phosphate + ATP + H2O = C-terminal S-carboxamide-L-cysteinyl-[HypE protein] + AMP + phosphate + diphosphate + H(+) [RHEA:55636]

Pathway: [NiFe] hydrogenase maturation (protein modification) in Amycolatopsis marina.
